L-histidine biosynthesis in Micromonospora sagamiensis

Class: Amino-acid biosynthesis. Proteins placed by automatic annotation (unreviewed entries).

Sub-pathway: L-histidine from 5-phospho-alpha-D-ribose 1-diphosphate
Step 1 of 9: ATP phosphoribosyltransferase (EC 2.4.2.17). Genes: hisG (JD81_03532, A0A562WIA8)
  1-(5-phospho-beta-D-ribosyl)-ATP + diphosphate = 5-phospho-alpha-D-ribose 1-diphosphate + ATP [RHEA:18473]
Step 2 of 9: phosphoribosyl-ATP diphosphatase (EC 3.6.1.31). Genes: hisE (JD81_03533, A0A562WJC5)
  1-(5-phospho-beta-D-ribosyl)-ATP + H2O = 1-(5-phospho-beta-D-ribosyl)-5'-AMP + diphosphate + H(+) [RHEA:22828]
Step 3 of 9: phosphoribosyl-AMP cyclohydrolase (EC 3.5.4.19); phosphoribosyl-ATP diphosphatase (EC 3.6.1.31). Genes: hisI (JD81_01698, A0A562WDJ6)
  1-(5-phospho-beta-D-ribosyl)-5'-AMP + H2O = 1-(5-phospho-beta-D-ribosyl)-5-[(5-phospho-beta-D-ribosylamino)methylideneamino]imidazole-4-carboxamide [RHEA:20049]
  1-(5-phospho-beta-D-ribosyl)-ATP + H2O = 1-(5-phospho-beta-D-ribosyl)-5'-AMP + diphosphate + H(+) [RHEA:22828]
Step 4 of 9: 1-(5-phosphoribosyl)-5-[(5-phosphoribosylamino)methylideneamino]imidazole-4-carboxamide isomerase (EC 5.3.1.16). Genes: hisA (JD81_01681, A0A562WDE2)
  1-(5-phospho-beta-D-ribosyl)-5-[(5-phospho-beta-D-ribosylamino)methylideneamino]imidazole-4-carboxamide = 5-[(5-phospho-1-deoxy-D-ribulos-1-ylimino)methylamino]-1-(5-phospho-beta-D-ribosyl)imidazole-4-carboxamide [RHEA:15469]
Step 5 of 9: imidazole glycerol-phosphate synthase (EC 4.3.2.10). Genes: hisF (JD81_01685, A0A562WD34)
  5-[(5-phospho-1-deoxy-D-ribulos-1-ylimino)methylamino]-1-(5-phospho-beta-D-ribosyl)imidazole-4-carboxamide + L-glutamine = D-erythro-1-(imidazol-4-yl)glycerol 3-phosphate + 5-amino-1-(5-phospho-beta-D-ribosyl)imidazole-4-carboxamide + L-glutamate + H(+) [RHEA:24793]
Step 5 of 9: imidazole glycerol-phosphate synthase (EC 4.3.2.10); glutaminase (EC 3.5.1.2). Genes: hisH (JD81_01679, A0A562WD91)
  5-[(5-phospho-1-deoxy-D-ribulos-1-ylimino)methylamino]-1-(5-phospho-beta-D-ribosyl)imidazole-4-carboxamide + L-glutamine = D-erythro-1-(imidazol-4-yl)glycerol 3-phosphate + 5-amino-1-(5-phospho-beta-D-ribosyl)imidazole-4-carboxamide + L-glutamate + H(+) [RHEA:24793]
  L-glutamine + H2O = L-glutamate + NH4(+) [RHEA:15889]
Step 6 of 9: imidazoleglycerol-phosphate dehydratase (EC 4.2.1.19). Genes: hisB (JD81_01677, A0A562WF50)
  D-erythro-1-(imidazol-4-yl)glycerol 3-phosphate = 3-(imidazol-4-yl)-2-oxopropyl phosphate + H2O [RHEA:11040]
Step 7 of 9: histidinol-phosphate transaminase (EC 2.6.1.9). Genes: hisC (JD81_01676, A0A562WD07), hisC (JD81_02974, A0A562WIU7)
  L-histidinol phosphate + 2-oxoglutarate = 3-(imidazol-4-yl)-2-oxopropyl phosphate + L-glutamate [RHEA:23744]
Step 8 of 9: histidinol-phosphatase (EC 3.1.3.15). Genes: JD81_00821 (A0A562WAS5)
  L-histidinol phosphate + H2O = L-histidinol + phosphate [RHEA:14465]
Step 9 of 9: histidinol dehydrogenase (EC 1.1.1.23). Genes: hisD (JD81_01675, A0A562WD24)
  L-histidinol + 2 NAD(+) + H2O = L-histidine + 2 NADH + 3 H(+) [RHEA:20641]
